Chromatin organisation > post-translational histone modification > histone deacetylation > HD1 histone deacetylase family > class-I histone deacetylase activities > histone deacetylase (HDA8)
Dioscorea dumetorum, MapMan bin assignment (PLAZA 5.0)

Identifier: 12.3.2.1.1.3
Parent bin: Chromatin organisation > post-translational histone modification > histone deacetylation > HD1 histone deacetylase family > class-I histone deacetylase activities

Genes assigned to this bin (10):
- DDU027G0122
- DDU496G0016
- DDU556G0983
- DDU556G1049
- DDU613G0074
- DDU613G0424
- DDU613G0609
- DDU773G0006
- DDU877G0004
- DDU879G0204
